N(7)-methylguanine-tRNA biosynthesis in Nonlabens xylanidelens

Class: tRNA modification. Proteins placed by automatic annotation (unreviewed entries).

Member: tRNA (guanine(46)-N(7))-methyltransferase (EC 2.1.1.33). Genes: trmB (LY01_00814, A0A2S6IS04)
  guanosine(46) in tRNA + S-adenosyl-L-methionine = N(7)-methylguanosine(46) in tRNA + S-adenosyl-L-homocysteine [RHEA:42708]
